Menaquinone biosynthesis in Allofrancisella guangzhouensis

Class: Quinol/quinone metabolism. Proteins placed by automatic annotation (unreviewed entries).

Sub-pathway: menaquinol from 1,4-dihydroxy-2-naphthoate
Step 2 of 2: demethylmenaquinone methyltransferase (EC 2.1.1.163); 2-methoxy-6-polyprenyl-1,4-benzoquinol methylase (EC 2.1.1.201). Genes: ubiE (SD28_07570, A0A0A8E796)
  a 2-demethylmenaquinol + S-adenosyl-L-methionine = a menaquinol + S-adenosyl-L-homocysteine + H(+) [RHEA:42640]
  a 2-methoxy-6-(all-trans-polyprenyl)benzene-1,4-diol + S-adenosyl-L-methionine = a 5-methoxy-2-methyl-3-(all-trans-polyprenyl)benzene-1,4-diol + S-adenosyl-L-homocysteine + H(+) [RHEA:28286]
